Peptidoglycan biosynthesis in Mesorhizobium australicum WSM2073

Class: Cell wall biogenesis. Proteins placed by automatic annotation (unreviewed entries).

Member: D-alanine--D-alanine ligase (EC 6.3.2.4). Genes: ddl (Mesau_03231, L0KLP6), ddl (Mesau_03424, L0KMC2)
  2 D-alanine + ATP = D-alanyl-D-alanine + ADP + phosphate + H(+) [RHEA:11224]
Member: UDP-N-acetylmuramate dehydrogenase (EC 1.3.1.98). Genes: murB (Mesau_03423, L0KP77)
  UDP-N-acetyl-alpha-D-muramate + NADP(+) = UDP-N-acetyl-3-O-(1-carboxyvinyl)-alpha-D-glucosamine + NADPH + H(+) [RHEA:12248]
Member: glutamate racemase (EC 5.1.1.3). Genes: murI (Mesau_04433, L0KRQ2)
  L-glutamate = D-glutamate [RHEA:12813]
Member: UDP-N-acetylmuramoyl-L-alanine--D-glutamate ligase (EC 6.3.2.9). Genes: murD (Mesau_03419, L0KMB7)
  UDP-N-acetyl-alpha-D-muramoyl-L-alanine + D-glutamate + ATP = UDP-N-acetyl-alpha-D-muramoyl-L-alanyl-D-glutamate + ADP + phosphate + H(+) [RHEA:16429]
Member: UDP-N-acetylglucosamine 1-carboxyvinyltransferase (EC 2.5.1.7). Genes: murA (Mesau_02400, L0KLH9), murA (Mesau_05297, L0KUC6)
  phosphoenolpyruvate + UDP-N-acetyl-alpha-D-glucosamine = UDP-N-acetyl-3-O-(1-carboxyvinyl)-alpha-D-glucosamine + phosphate [RHEA:18681]
Member: UDP-N-acetylmuramate--L-alanine ligase (EC 6.3.2.8). Genes: murC (Mesau_03422, L0KNY5)
  UDP-N-acetyl-alpha-D-muramate + L-alanine + ATP = UDP-N-acetyl-alpha-D-muramoyl-L-alanine + ADP + phosphate + H(+) [RHEA:23372]
Member: UDP-N-acetylmuramoyl-L-alanyl-D-glutamate--2,6-diaminopimelate ligase (EC 6.3.2.13). Genes: murE (Mesau_03416, L0KKB3)
  UDP-N-acetyl-alpha-D-muramoyl-L-alanyl-D-glutamate + meso-2,6-diaminopimelate + ATP = UDP-N-acetyl-alpha-D-muramoyl-L-alanyl-gamma-D-glutamyl-meso-2,6-diaminopimelate + ADP + phosphate + H(+) [RHEA:23676]
Member: peptidoglycan glycosyltransferase (EC 2.4.99.28). Genes: mtgA (Mesau_01407, L0KFW2), Mesau_01780 (L0KGV3), Mesau_03340 (L0KK32), Mesau_04302 (L0KPP0), Mesau_04949 (L0KTD2)
  [GlcNAc-(1->4)-Mur2Ac(oyl-L-Ala-gamma-D-Glu-L-Lys-D-Ala-D-Ala)](n)-di-trans,octa-cis-undecaprenyl diphosphate + beta-D-GlcNAc-(1->4)-Mur2Ac(oyl-L-Ala-gamma-D-Glu-L-Lys-D-Ala-D-Ala)-di-trans,octa-cis-undecaprenyl diphosphate = [GlcNAc-(1->4)-Mur2Ac(oyl-L-Ala-gamma-D-Glu-L-Lys-D-Ala-D-Ala)](n+1)-di-trans,octa-cis-undecaprenyl diphosphate + di-trans,octa-cis-undecaprenyl diphosphate + H(+) [RHEA:23708]
Member: UDP-N-acetylmuramoyl-tripeptide--D-alanyl-D-alanine ligase (EC 6.3.2.10). Genes: murF (Mesau_03417, L0KNX5)
  D-alanyl-D-alanine + UDP-N-acetyl-alpha-D-muramoyl-L-alanyl-gamma-D-glutamyl-meso-2,6-diaminopimelate + ATP = UDP-N-acetyl-alpha-D-muramoyl-L-alanyl-gamma-D-glutamyl-meso-2,6-diaminopimeloyl-D-alanyl-D-alanine + ADP + phosphate + H(+) [RHEA:28374]
Member: phospho-N-acetylmuramoyl-pentapeptide-transferase (EC 2.7.8.13). Genes: mraY (Mesau_03418, L0KP72)
  UDP-N-acetyl-alpha-D-muramoyl-L-alanyl-gamma-D-glutamyl-meso-2,6-diaminopimeloyl-D-alanyl-D-alanine + di-trans,octa-cis-undecaprenyl phosphate = di-trans,octa-cis-undecaprenyl diphospho-N-acetyl-alpha-D-muramoyl-L-alanyl-D-glutamyl-meso-2,6-diaminopimeloyl-D-alanyl-D-alanine + UMP [RHEA:28386]
Member: undecaprenyldiphospho-muramoylpentapeptide beta-N-acetylglucosaminyltransferase (EC 2.4.1.227). Genes: murG (Mesau_03421, L0KKB7)
  di-trans,octa-cis-undecaprenyl diphospho-N-acetyl-alpha-D-muramoyl-L-alanyl-D-glutamyl-meso-2,6-diaminopimeloyl-D-alanyl-D-alanine + UDP-N-acetyl-alpha-D-glucosamine = di-trans,octa-cis-undecaprenyl diphospho-[N-acetyl-alpha-D-glucosaminyl-(1->4)]-N-acetyl-alpha-D-muramoyl-L-alanyl-D-glutamyl-meso-2,6-diaminopimeloyl-D-alanyl-D-alanine + UDP + H(+) [RHEA:31227]
Other members. Genes: Mesau_00197 (L0KBL2), Mesau_00633 (L0KDN9), Mesau_01022 (L0KDW2), murJ (Mesau_00193, L0KF59), Mesau_01563 (L0KHM6), Mesau_01501 (L0KHU9), Mesau_02647 (L0KIA2), Mesau_01683 (L0KJB0), Mesau_03685 (L0KLP2), Mesau_04110 (L0KLZ6), Mesau_04144 (L0KM26), Mesau_04052 (L0KMQ5), Mesau_04536 (L0KS16), Mesau_04969 (L0KT91), Mesau_05502 (L0KUS1)
